MapMan bin: Vesicle trafficking > endocytic trafficking > Retromer-mediated protein recycling > regulatory factor (SNX2)
Species: Glycine max
Database: MapMan bin assignment (PLAZA 5.0)
Identifier: 22.4.2.3
Parent bin: Vesicle trafficking > endocytic trafficking > Retromer-mediated protein recycling

Genes assigned to this bin (4):
LOC100784509 LOC100792216 LOC100803157 LOC100805370
